Propanoate metabolism in Eikenella longinqua
Subsystem of 1795827.3 (emmamglass/ProbioticsAndWomensHealth), a genome-scale metabolic model of Eikenella longinqua. It holds 4 reactions and 6 genes.
The model file names no subsystems; reactions are grouped by the subsystem or pathway that their identifiers have in BiGG, VMH, KEGG or MetaCyc, so a group may be only a fragment of its pathway.
Identifiers like ecor:SAMEA4412678_1050 are KEGG genes, often of other species, which seem to stand in for this genome's matching genes.

- Propionate + ATP <=> ADP + Propionyl phosphate in the cytosol. ATP:propanoate phosphotransferase (EC 2.7.2.1, 2.7.2.15), encoded by ecor:SAMEA4412678_1050 or achr:C2U31_11105.
- Phosphate + Propionyl-CoA <=> Propionyl phosphate + CoA in the cytosol. PTAALT-RXN (EC 2.3.1.-, 2.3.1.222, 2.3.1.8), encoded by ecor:SAMEA4412678_1403.
- CoA + 2-Oxobutyrate <=> Formate + Propionyl-CoA in the cytosol. 2-Oxobutanoate formate lyase (EC 2.3.1.-, 2.3.1.54), encoded by eex:EZJ17_03470 or dzc:W909_08590.
- Acetate + Acetoacetyl-CoA <=> Acetyl-CoA + Acetoacetate in the cytosol. Acetoacetyl-CoA:acetate CoA-transferase (EC 2.8.3.-, 2.8.3.8), encoded by abut:Ami103574_04930.

Genes: ecor:SAMEA4412678_1403, ecor:SAMEA4412678_1050, achr:C2U31_11105, eex:EZJ17_03470, dzc:W909_08590, abut:Ami103574_04930